# One carbon pool by folate - Mycobacteroides stephanolepidis
KEGG pathway mste00670
Organism: Mycobacteroides stephanolepidis (Prokaryotes > Bacteria > Actinomycetota > Mycobacteroides)
Derived from the reference map by orthology, which does not show that the pathway is active here.
Class: Metabolism > Metabolism of cofactors and vitamins

## Methionine degradation (module M00035, complete in this genome)
Step 1: L-Methionine => S-Adenosyl-L-methionine. Orthophosphate + Diphosphate + S-Adenosyl-L-methionine <=> ATP + L-Methionine + H2O (R00177, EC 2.5.1.6). Catalysed by S-adenosylmethionine synthetase: metK (MSTE_02768).
Step 2: S-Adenosyl-L-methionine => S-Adenosyl-L-homocysteine. S-Adenosyl-L-methionine + DNA cytosine <=> S-Adenosyl-L-homocysteine + 5-Methylcytosine in DNA (R04858, EC 2.1.1.37). Catalysed by DNA (cytosine-5)-methyltransferase 1: MSTE_02879, MSTE_03586.
Step 3: S-Adenosyl-L-homocysteine => L-Homocysteine. S-Adenosyl-L-homocysteine + H2O <=> Adenosine + L-Homocysteine (R00192, EC 3.13.2.1). Catalysed by adenosylhomocysteinase: ahcY (MSTE_03726).
Step 4: L-Serine + L-Homocysteine => L-Cystathionine. L-Serine + L-Homocysteine <=> L-Cystathionine + H2O (R01290, EC 4.2.1.22). Catalysed by cystathionine beta-synthase: MSTE_01163.

## C1-unit interconversion, prokaryotes (module M00140, partly present)
Step 1: Tetrahydrofolate <=> 5,10-Methylenetetrahydrofolate. 5,10-Methylenetetrahydrofolate + Glycine + H2O <=> Tetrahydrofolate + L-Serine (R00945, EC 2.1.2.1). Catalysed by glycine hydroxymethyltransferase: glyA (MSTE_01204).
Step 2: 5,10-Methylenetetrahydrofolate <=> 5,10-Methenyltetrahydrofolate. 5,10-Methylenetetrahydrofolate + NADP+ <=> 5,10-Methenyltetrahydrofolate + NADPH (R01220, EC 1.5.1.5). Catalysed by methylenetetrahydrofolate dehydrogenase (NADP+) / methenyltetrahydrofolate cyclohydrolase: folD (MSTE_03841).
Step 3: 5,10-Methenyltetrahydrofolate <=> 10-Formyltetrahydrofolate. 5,10-Methenyltetrahydrofolate + H2O <=> 10-Formyltetrahydrofolate + H+ (R01655, EC 3.5.4.9). Catalysed by methylenetetrahydrofolate dehydrogenase (NADP+) / methenyltetrahydrofolate cyclohydrolase: folD.
Step 4: 10-Formyltetrahydrofolate <=> Tetrahydrofolate. Reaction R00943. No gene is listed for this step.

## Further reactions
- L-Cystathionine => L-Cysteine. L-Cystathionine + H2O <=> L-Cysteine + Ammonia + 2-Oxobutanoate (R01001, EC 4.4.1.1). Catalysed by cystathionine gamma-lyase: MSTE_03264.
- Betaine aldehyde => Betaine. Betaine aldehyde + NAD+ + H2O <=> Betaine + NADH + 2 H+ (R02565, EC 1.2.1.8). Catalysed by betaine-aldehyde dehydrogenase: MSTE_04378.
- Betaine aldehyde => Betaine. Betaine aldehyde + NADP+ + H2O <=> Betaine + NADPH + 2 H+ (R02566, EC 1.2.1.8). Catalysed by betaine-aldehyde dehydrogenase: MSTE_04378.
- 5-Methyltetrahydrofolate <=> Tetrahydrofolate. 5-Methyltetrahydrofolate + L-Homocysteine <=> Tetrahydrofolate + L-Methionine (R00946, EC 2.1.1.13). Catalysed by 5-methyltetrahydrofolate--homocysteine methyltransferase: MSTE_02064.
- Tetrahydrofolate <=> 5,10-Methylenetetrahydrofolate. [Protein]-S8-aminomethyldihydrolipoyllysine + Tetrahydrofolate <=> Dihydrolipoylprotein + 5,10-Methylenetetrahydrofolate + Ammonia (R04125, EC 2.1.2.10). Catalysed by glycine cleavage system T protein (aminomethyltransferase): gcvT (MSTE_01885).
- 5,10-Methylenetetrahydrofolate <=> Dihydrofolate. dUMP + 5,10-Methylenetetrahydrofolate <=> Dihydrofolate + dTMP (R02101, EC 2.1.1.45). Catalysed by thymidylate synthase: thyA (MSTE_03071).
- Dihydrofolate <=> Tetrahydrofolate. Tetrahydrofolate + NAD+ <=> Dihydrofolate + NADH + H+ (R00936, EC 1.5.1.3). Catalysed by dihydrofolate reductase: MSTE_03070.
- Dihydrofolate <=> Tetrahydrofolate. Tetrahydrofolate + NADP+ <=> Dihydrofolate + NADPH + H+ (R00939, EC 1.5.1.3). Catalysed by dihydrofolate reductase: MSTE_03070.
- 5,10-Methylenetetrahydrofolate <=> Tetrahydrofolate. 5,10-Methylenetetrahydrofolate + dUMP + NADPH + H+ <=> Tetrahydrofolate + dTMP + NADP+ (R06613, EC 2.1.1.148). Catalysed by thymidylate synthase (FAD): thyX (MSTE_03065).
- 5,10-Methylenetetrahydrofolate => 5-Methyltetrahydrofolate. 5-Methyltetrahydrofolate + NAD+ <=> 5,10-Methylenetetrahydrofolate + NADH + H+ (R07168, EC 1.5.1.54). Catalysed by methylenetetrahydrofolate reductase (NADH): MSTE_01930.
- 5,10-Methenyltetrahydrofolate => Folinic acid. Folinic acid <=> 5,10-Methenyltetrahydrofolate + H2O (R02300, EC 2.1.2.10). Catalysed by glycine cleavage system T protein (aminomethyltransferase): gcvT.
- Folinic acid => 5,10-Methenyltetrahydrofolate. ATP + Folinic acid + H+ <=> ADP + Orthophosphate + 5,10-Methenyltetrahydrofolate (R02301, EC 6.3.3.2). Catalysed by 5-formyltetrahydrofolate cyclo-ligase: MSTE_01057.
- 5,10-Methenyltetrahydrofolate => Tetrahydrofolate. 5'-Phosphoribosylglycinamide + 5,10-Methenyltetrahydrofolate + H2O <=> 5'-Phosphoribosyl-N-formylglycinamide + Tetrahydrofolate (R04326, EC 2.1.2.2). Catalysed by phosphoribosylglycinamide formyltransferase 1: purN (MSTE_01036).
- 10-Formyltetrahydrofolate => Tetrahydrofolate. 10-Formyltetrahydrofolate + H2O <=> Formate + Tetrahydrofolate (R00944, EC 3.5.1.10). Catalysed by formyltetrahydrofolate deformylase: purU_1 (MSTE_01275), purU_2 (MSTE_02504).
- 10-Formyltetrahydrofolate <=> Tetrahydrofolate. 10-Formyltetrahydrofolate + 5'-Phosphoribosylglycinamide <=> Tetrahydrofolate + 5'-Phosphoribosyl-N-formylglycinamide (R04325, EC 2.1.2.2). Catalysed by phosphoribosylglycinamide formyltransferase 1: purN.
- 10-Formyltetrahydrofolate <=> Tetrahydrofolate. 10-Formyltetrahydrofolate + 1-(5'-Phosphoribosyl)-5-amino-4-imidazolecarboxamide <=> Tetrahydrofolate + 1-(5'-Phosphoribosyl)-5-formamido-4-imidazolecarboxamide (R04560, EC 2.1.2.3). Catalysed by phosphoribosylaminoimidazolecarboxamide formyltransferase / IMP cyclohydrolase: purH (MSTE_01037).
- Folate => Tetrahydrofolate. Tetrahydrofolate + 2 NAD+ <=> Folate + 2 NADH + 2 H+ (R00937, EC 1.5.1.3). Catalysed by dihydrofolate reductase: MSTE_03070.
- Folate => Tetrahydrofolate. Tetrahydrofolate + 2 NADP+ <=> Folate + 2 NADPH + 2 H+ (R00940, EC 1.5.1.3). Catalysed by dihydrofolate reductase: MSTE_03070.
- Folate <=> Dihydrofolate. Dihydrofolate + NAD+ <=> Folate + NADH + H+ (R02235, EC 1.5.1.3). Catalysed by dihydrofolate reductase: MSTE_03070.
- Folate <=> Dihydrofolate. Dihydrofolate + NADP+ <=> Folate + NADPH + H+ (R02236, EC 1.5.1.3). Catalysed by dihydrofolate reductase: MSTE_03070.

## Other genes on the map
- gcvP (MSTE_02342): glycine dehydrogenase (decarboxylating) [K00281; EC 1.4.4.2]
- MSTE_04304: dihydrolipoyl dehydrogenase [K00382; EC 1.8.1.4]
- gcvH (MSTE_02337): glycine cleavage system H protein [K02437]

## Modules complete in this genome
- Tetrahydrofolate biosynthesis, GTP => THF (M00126)
- Methionine degradation (M00035)
- Cysteine biosynthesis, homocysteine + serine => cysteine (M00338)
- Glycine cleavage system (M00621)
